KDO(2)-lipid A biosynthesis in Kushneria marisflavi

Class: Glycolipid biosynthesis. Proteins placed by automatic annotation (unreviewed entries).

Sub-pathway: KDO(2)-lipid A from CMP-3-deoxy-D-manno-octulosonate and lipid IV(A)
Step 3 of 4: Kdo2-lipid IVA acyltransferase (EC 2.3.1.241). Genes: lpxL (B9H00_13430, A0A240UR15)
  an alpha-Kdo-(2->4)-alpha-Kdo-(2->6)-lipid IVA + a fatty acyl-[ACP] = an alpha-Kdo-(2->4)-alpha-Kdo-(2->6)-(acyl)-lipid IVA + holo-[ACP] [RHEA:69396]

Not placed at a step:
Other members. Genes: acpP (B9H00_00980, A0A240UJZ2)
